Entner-Doudoroff pathway in Nocardioides caeni

Class: Carbohydrate metabolism. Proteins placed by automatic annotation (unreviewed entries).

Member: phosphogluconate dehydratase (EC 4.2.1.12). Genes: edd (E9934_12750, A0A4S8N4V6)
  6-phospho-D-gluconate = 2-dehydro-3-deoxy-6-phospho-D-gluconate + H2O [RHEA:17277]
